Aromatic Acid Breakdown in Caballeronia concitans
Subsystem of EMBL GEMs Caballeronia concitans, a genome-scale metabolic model of Caballeronia concitans. It holds 3 reactions and 7 genes.
The model file names no subsystems; reactions are grouped by the subsystem or pathway that their identifiers have in BiGG, VMH, KEGG or MetaCyc, so a group may be only a fragment of its pathway.

- H+ [periplasm] + 3 Hydroxyphenylacetic acid [periplasm] → H+ [cytosol] + 3 Hydroxyphenylacetic acid [cytosol]. HPA permease, encoded by WP_040051100.1 or WP_040051257.1 or WP_040052486.1 or WP_040053625.1.
- H+ + NADH + O2 + 3 Hydroxyphenylacetic acid → H2O + NAD+ + 3-4-Dihydroxyphenylacetate in the cytosol. HPA monooxygenase (EC 1.14.14.9), encoded by WP_040049367.1 and WP_040049369.1.
- Phenylacetic acid [extracellular space] ⇌ Phenylacetic acid [periplasm]. Phenylacetic acid transport via outer membrane porin, encoded by WP_040052849.1.